A KEGG organism pathway
Organism: Pseudomonas avellanae (Prokaryotes > Bacteria > other Gammaproteobacteria > Pseudomonas)
Projected from a reference pathway through KEGG orthologs, so not all of it need apply to this organism.

Reactions
* L-Glutamate => L-Glutamyl 5-phosphate. ATP + L-Glutamate <=> ADP + L-Glutamyl 5-phosphate (R00239, EC 2.7.2.11). Catalysed by glutamate 5-kinase: BKM03_04670.
* L-Glutamyl 5-phosphate => L-Glutamate 5-semialdehyde. L-Glutamate 5-semialdehyde + Orthophosphate + NADP+ <=> L-Glutamyl 5-phosphate + NADPH + H+ (R03313, EC 1.2.1.41). Catalysed by glutamate-5-semialdehyde dehydrogenase: BKM03_25375.

Name of this pathway: Carbapenem biosynthesis - Pseudomonas avellanae
KEGG pathway pavl00332
Class: Metabolism > Biosynthesis of other secondary metabolites

Carbapenems are broad-spectrum beta-lactam antibiotics, which are often considered as the antibiotics of last resort. A naturally occurring carbapenem, thienamycin, was first discovered in Streptomyces cattleya. This diagram shows how a simple carbapenem, carbapenem-3-carboxylate, is synthesized from malonyl-CoA and pyrroline-5-carboxylate. For structurally complex carbapenems, such as thienamycin, olivanic acid, epi-thienamycin and carbapenems of the OA-6129 group, uncertainty remains about the mechanism and timing for the inversion of the C-5 carbapenam bridgehead, the desaturation of the C-2/C-3 bond and the attachment of the C-2 and C-6 side chains.
